UMP biosynthesis via salvage pathway in Akanthomyces lecanii RCEF 1005

Class: Pyrimidine metabolism. Proteins placed by automatic annotation (unreviewed entries).

Sub-pathway: UMP from uridine
Step 1 of 1: uridine/cytidine kinase (EC 2.7.1.48). Genes: LEL_09402 (A0A168C1D5)
  uridine + ATP = UMP + ADP + H(+) [RHEA:16825]
  cytidine + ATP = CMP + ADP + H(+) [RHEA:24674]
